FAD biosynthesis in Paragemmobacter straminiformis

Class: Cofactor biosynthesis. Proteins placed by automatic annotation (unreviewed entries).

Sub-pathway: FAD from FMN
Step 1 of 1: FAD synthase (EC 2.7.7.2); riboflavin kinase (EC 2.7.1.26). Genes: H7F16_05085 (A0A842I5M7)
  FMN + ATP + H(+) = FAD + diphosphate [RHEA:17237]
  riboflavin + ATP = FMN + ADP + H(+) [RHEA:14357]
